One subsystem of 2796361.3 (emmamglass/ProbioticsAndWomensHealth), a genome-scale metabolic model of Kingella bonacorsii: 8 reactions and 2 genes.
The model file names no subsystems; reactions are grouped by the subsystem or pathway that their identifiers have in BiGG, VMH, KEGG or MetaCyc, so a group may be only a fragment of its pathway.
Gene identifiers with a prefix, such as hhy:Halhy_3688, appear to be sequence matches in KEGG and can belong to other species.

1. Palmitoyl-Coa Deacylase, EC 3.1.2.2, 3.1.2.22
   H2O + Palmitoyl-CoA -> CoA + H+ + Palmitate  (cytosol)
   Genes: hhy:Halhy_3688

2. Enoyl-Coa Hydratase (C8:0), EC 4.2.1.17, 4.2.1.74
   (S)-Hydroxyoctanoyl-CoA <-> H2O + (2E)-Octenoyl-CoA  (cytosol)
   Genes: dex:HWD60_13890

3. Enoyl-Coa Hydratase (C6:0), EC 4.2.1.-, 4.2.1.17, 4.2.1.74
   (S)-Hydroxyhexanoyl-CoA <-> H2O + (2E)-Hexenoyl-CoA  (cytosol)
   Genes: dex:HWD60_13890

4. Enoyl-Coa Hydratase (C14:0), EC 4.2.1.17, 4.2.1.74
   (S)-3-Hydroxytetradecanoyl-CoA <-> H2O + (2E)-Tetradecenoyl-CoA  (cytosol)
   Genes: dex:HWD60_13890

5. Enoyl-Coa Hydratase (C12:0), EC 4.2.1.17, 4.2.1.74
   (S)-3-Hydroxydodecanoyl-CoA <-> H2O + (2E)-Dodecenoyl-CoA  (cytosol)
   Genes: dex:HWD60_13890

6. Enoyl-Coa Hydratase (C10:0), EC 4.2.1.17, 4.2.1.74
   (S)-Hydroxydecanoyl-CoA <-> H2O + (2E)-Decenoyl-CoA  (cytosol)
   Genes: dex:HWD60_13890

7. (3S)-3-Hydroxyacyl-CoA hydro-lyase, EC 4.2.1.-, 4.2.1.134, 4.2.1.17
   (S)-3-Hydroxyacyl-CoA <-> trans-2-Enoyl-CoA + H2O  (cytosol)
   Genes: dex:HWD60_13890

8. Enoyl-Coa Hydratase (C16:0), EC 4.2.1.17, 4.2.1.74
   (S)-3-Hydroxyhexadecanoyl-CoA <-> H2O + (2E)-Hexadecenoyl-CoA  (cytosol)
   Genes: dex:HWD60_13890

Subsystem: Fatty acid elongation